MapMan bin: RNA biosynthesis > RNA polymerase II-dependent transcription > transcription elongation > PAF1C transcription initiation and elongation complex > component VIP4/LEO1
Species: Chara braunii
Database: MapMan bin assignment (PLAZA 5.0)
Identifier: 15.3.5.1.2
Parent bin: RNA biosynthesis > RNA polymerase II-dependent transcription > transcription elongation > PAF1C transcription initiation and elongation complex

Genes assigned to this bin (1):
- CBR_g54910
